Glutathione metabolism in Burkholderia dolosa

Class: Sulfur metabolism. Proteins placed by automatic annotation (unreviewed entries).

Member: glutathione gamma-glutamate hydrolase (EC 3.4.19.13); gamma-glutamyltransferase (EC 2.3.2.2). Genes: ggt (I6K02_17845, A0A892IHB5)
  glutathione + H2O = L-cysteinylglycine + L-glutamate [RHEA:28807]
  an N-terminal (5-L-glutamyl)-[peptide] + an alpha-amino acid = 5-L-glutamyl amino acid + an N-terminal L-alpha-aminoacyl-[peptide] [RHEA:23904]
  an S-substituted glutathione + H2O = an S-substituted L-cysteinylglycine + L-glutamate [RHEA:59468]
Member: glutathione gamma-glutamate hydrolase (EC 3.4.19.13); gamma-glutamyltransferase (EC 2.3.2.2). Genes: ggt (I6K02_04800, A0A892I7X7)
  an S-substituted glutathione + H2O = an S-substituted L-cysteinylglycine + L-glutamate [RHEA:59468]
  an N-terminal (5-L-glutamyl)-[peptide] + an alpha-amino acid = 5-L-glutamyl amino acid + an N-terminal L-alpha-aminoacyl-[peptide] [RHEA:23904]
  glutathione + H2O = L-cysteinylglycine + L-glutamate [RHEA:28807]
